# Virion - Hepatitis viruses - Falco rusticolus (gyrfalcon)
KEGG pathway frs03272
Organism: Falco rusticolus (gyrfalcon) (Eukaryotes > Animals > Birds > Falconiformes)
Projected from a reference pathway through KEGG orthologs, so not all of it need apply to this organism.
Only part of this genome's gene assignments is listed here.
Class: Genetic Information Processing > Information processing in viruses

Genes
119152028: dipeptidyl-peptidase 4 [K01278; EC 3.4.14.5]
EGFR (119146882): epidermal growth factor receptor [K04361; EC 2.7.10.1]
119142358: claudin [K06087]
CLDN3 (119142359): claudin [K06087]
119142360: claudin [K06087]
CLDN5 (119142526): claudin [K06087]
CLDN34 (119142678): claudin [K06087]
119143342: claudin [K06087]
CLDN10 (119143465): claudin [K06087]
CLDN14 (119143534): claudin [K06087]
119143630: claudin [K06087]
CLDN19 (119144697): claudin [K06087]
CLDN12 (119146902): claudin [K06087]
CLDN20 (119149636): claudin [K06087]
119153151: claudin [K06087]
CLDN23 (119153724): claudin [K06087]
119154154: claudin [K06087]
CLDN1 (119156714): claudin [K06087]
119156745: claudin [K06087]
CLDN16 (119156877): claudin [K06087]
CLDN18 (119157027): claudin [K06087]
CLDN11 (119157062): claudin [K06087]
CLDN2 (119157462): claudin [K06087]
CLDN25 (119158282): claudin [K06087]
OCLN (119146225): occludin [K06088]
HSPG2 (119144391): basement membrane-specific heparan sulfate proteoglycan core protein [K06255]
LAMP1 (119142653): lysosomal-associated membrane protein 1/2 [K06528]
LAMP2 (119157292): lysosomal-associated membrane protein 1/2 [K06528]
TSG101 (119155133): ESCRT-I complex subunit TSG101 [K12183]
CHMP1B (119157313): charged multivesicular body protein 1 [K12197]
CHMP1A (119157806): charged multivesicular body protein 1 [K12197]
PDCD6IP (119146430): programmed cell death 6-interacting protein isoform X1 [K12200]
SCARB1 (119142426): scavenger receptor class B, member 1 [K13885]
CHMP7 (119140307): charged multivesicular body protein 7 [K15053]
IST1 (119158040): vacuolar protein sorting-associated protein IST1 [K19476]
